Oxidative phosphorylation - Acidilobus sp. 7A
KEGG pathway acia00190
Organism: Acidilobus sp. 7A (Prokaryotes > Archaea > Thermoproteota > Acidilobus)
Derived from the reference map by orthology, which does not show that the pathway is active here.
Class: Metabolism > Energy metabolism

## Reactions
* Succinate + Quinone => Fumarate + Hydroquinone. Quinone + Succinate <=> Hydroquinone + Fumarate (R02164, EC 1.3.5.1). Catalysed by succinate dehydrogenase flavoprotein subunit: SE86_03960; succinate dehydrogenase cytochrome b subunit: SE86_03955; succinate dehydrogenase membrane anchor subunit: SE86_03950.
* Ubiquinone + NADH + H+ => Ubiquinol + NAD+. Ubiquinone + NADH + H+ + 4 H+ <=> Ubiquinol + NAD+ + 4 H+ (R11945, EC 7.1.1.2). Catalysed by NADH-quinone oxidoreductase subunit A: SE86_02760; NADH-quinone oxidoreductase subunit B: SE86_02755; NADH-quinone oxidoreductase subunit C: SE86_02750; NADH-quinone oxidoreductase subunit D: SE86_02745; NADH-quinone oxidoreductase subunit F: SE86_03710, SE86_04155; NADH-quinone oxidoreductase subunit I: SE86_02735; NADH-quinone oxidoreductase subunit J: SE86_02730; NADH-quinone oxidoreductase subunit L: SE86_02715; NADH-quinone oxidoreductase subunit M: SE86_02720; NADH-quinone oxidoreductase subunit N: SE86_02710.

## Other genes on the map
* SE86_06875: cytochrome bd quinol oxidase subunit [K00425; EC 7.1.1.7]
* SE86_06880: cytochrome bd quinol oxidase subunit [K00425; EC 7.1.1.7]
* SE86_03040: ATP synthase subunit A [K02117; EC 7.1.2.2, 7.2.2.1]
* SE86_03035: ATP synthase subunit B [K02118]
* SE86_03290: ATP synthase subunit D [K02120]
* SE86_03045: hypothetical protein [K02121]
* SE86_02950: hypothetical protein [K02123]
* SE86_02810: ATP synthase subunit K [K02124]
